[NiFe] hydrogenase maturation in Candidatus Campylobacter infans

Class: Protein modification. Proteins placed by automatic annotation (unreviewed entries).

Member. Genes: hypF (CINF_0029, A0A7H9CK39)
  C-terminal L-cysteinyl-[HypE protein] + carbamoyl phosphate + ATP + H2O = C-terminal S-carboxamide-L-cysteinyl-[HypE protein] + AMP + phosphate + diphosphate + H(+) [RHEA:55636]
